Methane metabolism in Terrisporobacter othiniensis
Subsystem of 1577792.3 (emmamglass/ProbioticsAndWomensHealth), a genome-scale metabolic model of Terrisporobacter othiniensis. It holds 11 reactions and 26 genes.
The model file names no subsystems; reactions are grouped by the subsystem or pathway that their identifiers have in BiGG, VMH, KEGG or MetaCyc, so a group may be only a fragment of its pathway.
Gene identifiers with a prefix, such as cdf:CD630_07160, appear to be sequence matches in KEGG and can belong to other species.

reaction | equation | compartment | EC | gene rule | PMID
rxn33380_c: carbon-monoxide,water:ferredoxin oxidoreductase | CO2 + 3 H+ + Reducedferredoxin <=> CO + H2O + Oxidizedferredoxin | cytosol | 1.2.7.4 | cdf:CD630_07160 or cdf:CD630_01750 or cdf:CD630_01740 or tfr:BR63_06570 or dhy:DESAM_22496 or cck:Ccar_11675 | -
rxn15962_c: Carbon Monoxide Dehydrogenase/Acetyl-Coa Synthase (Codh/Acs) | 5-Methyl-H4MPT + CoA + CO => H4MPT + Acetyl-CoA + H+ | cytosol | 1.2.7.4, 1.2.99.2, 2.1.1.- | roc:HF520_11275 or roc:HF520_11270 or gac:GACE_0354 | -
rxn15964_c: 5,10-methylenetetrahydromethanopterin:glycine hydroxymethyltransferase | L-Serine + H4MPT <=> 5,10-Methylenetetrahydromethanopterin + H2O + Glycine | cytosol | 2.1.2.-, 2.1.2.1 | elm:ELI_0878 or emt:CPZ25_016455 or cdf:CD630_27260 | -
rxn07849_c: rxn07849 | Formylmethanofuran + H2O <=> Methanofuran + Formate | cytosol | 1.2.99.5 | emt:CPZ25_012700 or tki:TKV_c17410 or mhi:Mhar_0798 or dat:HRM2_03480 | -
rxn33750_c: Formate dehydrogenase (NADP+) | NADP + Formate => NADPH + CO2 | cytosol | 1.17.1.10, 1.2.1.43 | chy:CHY_0733 or psel:GM415_12865 | -
rxn31335_c: Fructose-Bisphosphate Aldolase, Putative | Glycerone-phosphate + Glyceraldehyde3-phosphate <=> D-fructose-1,6-bisphosphate | cytosol | 4.1.2.13 | bprl:CL2_22940 or psor:RSJ16_16015 | -
rxn31218_c: Fructose-1,6-Bisphosphatase, Putative / D-Fructose-1,6-Bisphosphate 1-Phosphohydrolase, Putative / Fbpase, Putative | D-fructose-1,6-bisphosphate + H2O <=> Phosphate + D-fructose-6-phosphate | cytosol | 3.1.3.11 | roc:HF520_10180 or roc:HF520_14220 | -
rxn34257_c: Phosphofructokinase | ATP + D-fructose-6-phosphate <=> ADP + H+ + D-fructose-1,6-bisphosphate | cytosol | 2.7.1.11 | pdc:CDIF630_03359 or roc:HF520_14525 | -
rxn16235_c: (2S)-Lactyl-2-Diphospho-5'-Guanosine:7,8-Didemethyl-8-Hydroxy-5-Deazariboflavin Lactylphosphotransferase | 7,8-didemethyl-8-hydroxy-5-deazariboflavin + lactyl-(2)-diphospho-(5')-guanosine => 10-[(2S,3S,4R)-5-{[(1S)-1-carboxylatoethyl phosphonato]oxy}-2,3,4-trihydroxypentyl]-8-hydroxy- 2,4-dioxo-2H,3H,4H,10H-pyrimido[4,5-b]quinolin-3-ide + H+ + GMP | cytosol | 2.7.8.28 | gah:GAH_01892 | -
rxn16236_c: L-glutamate:coenzyme F420-0 ligase (GDP-forming) | 10-[(2S,3S,4R)-5-{[(1S)-1-carboxylatoethyl phosphonato]oxy}-2,3,4-trihydroxypentyl]-8-hydroxy- 2,4-dioxo-2H,3H,4H,10H-pyrimido[4,5-b]quinolin-3-ide + L-Glutamate + GTP => Coenzyme F420-1 + Phosphate + GDP + H+ | cytosol | 6.3.2.31 | metz:METMT2_1045 | -
rxn16237_c: L-glutamate:coenzyme F420-1 ligase (GDP-forming) | Coenzyme F420-1 + L-Glutamate + GTP => Coenzyme F420 + Phosphate + GDP + H+ | cytosol | 6.3.2.34 | metz:METMT2_1045 | -

Genes: chy:CHY_0733, psel:GM415_12865, cdf:CD630_07160, cdf:CD630_01750, cdf:CD630_01740, tfr:BR63_06570, dhy:DESAM_22496, cck:Ccar_11675, roc:HF520_11275, roc:HF520_11270, gac:GACE_0354, emt:CPZ25_012700, tki:TKV_c17410, mhi:Mhar_0798, dat:HRM2_03480, roc:HF520_10180, roc:HF520_14220, elm:ELI_0878, emt:CPZ25_016455, cdf:CD630_27260, pdc:CDIF630_03359, roc:HF520_14525, bprl:CL2_22940, psor:RSJ16_16015, metz:METMT2_1045, gah:GAH_01892